Gut microbiome atlas model msp_0425: Purine metabolism
Organism: unclassified Clostridiales 6 (metagenomic species pangenome msp_0425)
53 reactions.
The model file names no subsystems; reactions are grouped by the subsystem or pathway that their identifiers have in BiGG, VMH, KEGG or MetaCyc, so a group may be only a fragment of its pathway.

reaction | equation | compartment | EC | gene rule | PMID
ATP phosphohydrolase (protein-secreting) | H2O + ATP → ADP + Phosphate + H+ | cytosol | 3.6.1.3, 3.6.1.5, 3.6.1.8, 3.6.1.15, 3.6.3.1, 3.6.3.2, 3.6.3.3, 3.6.3.4, 3.6.3.5, 3.6.3.6, 3.6.3.7, 3.6.3.8, 3.6.3.9, 3.6.3.10, 3.6.3.11, 3.6.3.12, 3.6.3.14, 3.6.3.15, 3.6.3.16, 3.6.3.17, 3.6.3.18, 3.6.3.19, 3.6.3.20, 3.6.3.21, 3.6.3.22, 3.6.3.23, 3.6.3.24, 3.6.3.25, 3.6.3.26, 3.6.3.27, 3.6.3.28, 3.6.3.29, 3.6.3.30, 3.6.3.31, 3.6.3.32, 3.6.3.33, 3.6.3.34, 3.6.3.35, 3.6.3.36, 3.6.3.37, 3.6.3.38, 3.6.3.39, 3.6.3.40, 3.6.3.41, 3.6.3.42, 3.6.3.43, 3.6.3.44, 3.6.3.46, 3.6.3.47, 3.6.3.48, 3.6.3.49, 3.6.3.50, 3.6.3.51, 3.6.3.52, 3.6.3.53, 3.6.4.1, 3.6.4.2, 3.6.4.3, 3.6.4.4, 3.6.4.5, 3.6.4.6, 3.6.4.7, 3.6.4.8, 3.6.4.9, 3.6.4.10, 3.6.4.11, 3.6.1.- | - | -
ATP:AMP phosphotransferase | ATP + AMP ⇌ 2 ADP | cytosol | 2.7.4.3 | - | -
Adenosine 5'-monophosphate phosphohydrolase | H2O + AMP → Phosphate + H+ + Adenosine | cytosol | 3.1.3.5, 3.1.3.5 | - | -
Adenosine:orthophosphate ribosyltransferase | Phosphate + H+ + Adenosine ⇌ Adenine + Ribose 1-phosphate | cytosol | 2.4.2.1 | - | -
AMP:pyrophosphate phosphoribosyltransferase | PRPP + Adenine → PPi + AMP | cytosol | 2.4.2.7, 2.4.2.8 | - | -
Deoxyadenosine:orthophosphate ribosyltransferase | Phosphate + H+ + Deoxyadenosine ⇌ Adenine + deoxyribose-1-phosphate | cytosol | 2.4.2.1, 2.4.2.4 | - | -
Deoxyguanosine:orthophosphate ribosyltransferase | Phosphate + H+ + Deoxyguanosine ⇌ Guanine + deoxyribose-1-phosphate | cytosol | 2.4.2.1, 2.4.2.4 | - | -
GMP:pyrophosphate phosphoribosyltransferase | PRPP + Guanine → PPi + GMP | cytosol | 2.4.2.7, 2.4.2.8, 2.4.2.22 | - | -
ATP:(d)GMP phosphotransferase | ATP + GMP ⇌ ADP + GDP | cytosol | 2.7.4.8 | - | -
Guanosine 5'-monophosphate phosphohydrolase | H2O + GMP → Phosphate + H+ + Guanosine | cytosol | 3.1.3.5, 3.1.3.5 | - | -
guanosine:orthophosphate ribosyltransferase | Phosphate + H+ + Guanosine ⇌ Guanine + Ribose 1-phosphate | cytosol | 2.4.2.1, 2.4.2.15 | - | -
inosine:orthophosphate ribosyltransferase | Phosphate + H+ + Inosine ⇌ HYXN + Ribose 1-phosphate | cytosol | 2.4.2.1, 2.4.2.15 | - | -
IMP:pyrophosphate phosphoribosyltransferase | PRPP + HYXN → PPi + IMP | cytosol | 2.4.2.8 | - | -
Inosine 5'-monophosphate phosphohydrolase | H2O + IMP → Phosphate + H+ + Inosine | cytosol | 3.1.3.5, 3.1.3.5 | - | -
IMP 1,2-hydrolase (decyclizing) | H2O + IMP ⇌ FAICAR | cytosol | 3.5.4.10 | - | -
IMP:NAD+ oxidoreductase | H2O + NAD + IMP ⇌ NADH + H+ + XMP | cytosol | 1.1.1.205 | - | -
Xanthosine-5'-phosphate:ammonia ligase (AMP-forming) | ATP + NH3 + XMP ⇌ PPi + AMP + H+ + GMP | cytosol | 6.3.4.1, 6.3.5.2 | - | -
Xanthosine-5'-phosphate:L-glutamine amido-ligase (AMP-forming) | H2O + ATP + L-Glutamine + XMP → PPi + AMP + L-Glutamate + H+ + GMP | cytosol | 6.3.5.2 | - | -
Xanthosine 5'-phosphate phosphohydrolase | H2O + XMP → Phosphate + H+ + Xanthosine | cytosol | 3.1.3.5, 3.1.3.5 | - | -
Xanthosine:orthophosphate ribosyltransferase | Phosphate + H+ + Xanthosine ⇌ XAN + Ribose 1-phosphate | cytosol | 2.4.2.1 | - | -
XMP:pyrophosphate phosphoribosyltransferase | PRPP + XAN → PPi + XMP | cytosol | 2.4.2.22, 2.4.2.8 | - | -
IMP:L-aspartate ligase (GDP-forming) | GTP + L-Aspartate + IMP ⇌ Phosphate + GDP + 2 H+ + Adenylosuccinate | cytosol | 6.3.4.4 | - | -
N6-(1,2-Dicarboxyethyl)AMP AMP-lyase | Adenylosuccinate ⇌ AMP + Fumarate | cytosol | 4.3.2.2 | - | -
1-(5'-Phosphoribosyl)-5-amino-4-(N-succinocarboxamide)-imidazole | SAICAR ⇌ Fumarate + AICAR | cytosol | 4.3.2.2 | - | -
10-Formyltetrahydrofolate:5'-phosphoribosyl-5-amino-4- | 10-Formyltetrahydrofolate + AICAR → Tetrahydrofolate + FAICAR | cytosol | 2.1.2.3 | - | -
Deoxyinosine:orthophosphate ribosyltransferase | Phosphate + H+ + Deoxyinosine ⇌ HYXN + deoxyribose-1-phosphate | cytosol | 2.4.2.1, 2.4.2.4 | - | -
Guanosine 5'-triphosphate pyrophosphohydrolase | H2O + GTP → PPi + GMP | cytosol | 3.6.1.8, 3.6.1.19 | - | -
ATP:GTP 3'-pyrophosphotransferase | ATP + GTP → AMP + Guanosine 5'-triphosphate,3'-diphosphate | cytosol | 2.7.6.5 | - | -
Guanosine 3'-diphosphate 5'-triphosphate 5'-phosphohydrolase | H2O + Guanosine 5'-triphosphate,3'-diphosphate → Phosphate + H+ + Guanosine 3',5'-bis(diphosphate) | cytosol | 3.6.1.11, 3.6.1.40 | - | -
Guanosine-3',5'-bis(diphosphate) 3'-pyrophosphohydrolase | H2O + Guanosine 3',5'-bis(diphosphate) → PPi + GDP | cytosol | 3.1.7.2 | - | -
GTP:pyruvate O2-phosphotransferase | GDP + Phosphoenolpyruvate → Pyruvate + GTP | cytosol | 2.7.1.40 | - | -
Inosine 5'-triphosphate pyrophosphohydrolase | H2O + ITP → PPi + IMP | cytosol | 3.6.1.8, 3.6.1.19 | - | -
(-)-Ureidoglycolate urea-lyase | Ureidoglycolate → Glyoxalate + Urea | cytosol | 4.3.2.3 | - | -
ADPribose ribophosphohydrolase | H2O + ADPribose → AMP + ribose-5-phosphate | cytosol | 3.6.1.13 | - | -
5-Phosphoribosylamine:pyrophosphate phosphoribosyltransferase | H2O + L-Glutamine + PRPP → PPi + L-Glutamate + 5-Phosphoribosylamine | cytosol | 2.4.2.14 | - | -
5-Phospho-D-ribosylamine:glycine ligase (ADP-forming) | ATP + Glycine + 5-Phosphoribosylamine → ADP + Phosphate + H+ + GAR | cytosol | 6.3.4.13 | - | -
10-Formyltetrahydrofolate:5'-phosphoribosylglycinamide | 10-Formyltetrahydrofolate + GAR → H+ + Tetrahydrofolate + N-Formyl-GAR | cytosol | 2.1.2.2 | - | -
5'-Phosphoribosylformylglycinamide:L-glutamine amido-ligase | H2O + ATP + L-Glutamine + N-Formyl-GAR → ADP + Phosphate + L-Glutamate + H+ + 5'-Phosphoribosylformylglycinamidine | cytosol | 6.3.5.3 | - | -
2-(Formamido)-N1-(5-phosphoribosyl)acetamidine cyclo-ligase | ATP + 5'-Phosphoribosylformylglycinamidine ⇌ ADP + Phosphate + H+ + AIR | cytosol | 6.3.3.1 | - | -
XTP pyrophosphohydrolase | H2O + XTP → PPi + XMP | cytosol | 3.6.1.19 | - | -
2'-Deoxyinosine-5'-triphosphate pyrophosphohydrolase | H2O + dITP → PPi + dIMP | cytosol | 3.6.1.19 | - | -
2',3'-Cyclic AMP 3'-nucleotidohydrolase | H2O + 2',3'-Cyclic AMP → 3'-AMP | cytosol | 3.1.4.16 | - | -
3'-Adenosine monophosphate phosphohydrolase | H2O + 3'-AMP → Phosphate + H+ + Adenosine | cytosol | 3.1.3.6 | - | -
1-(5-Phosphoribosyl)-5-amino-4-carboxyimidazole:L-aspartate ligase | ATP + L-Aspartate + 5'-Phosphoribosyl-4-carboxy-5-aminoimidazole → ADP + Phosphate + 2 H+ + SAICAR | cytosol | 6.3.2.6 | - | -
2',3'-Cyclic GMP 3'-nucleotidohydrolase | H2O + 2',3'-Cyclic GMP → Gp | cytosol | 3.1.4.16 | - | -
Guanosine 3'-phosphate phosphohydrolase | H2O + Gp → Phosphate + H+ + Guanosine | cytosol | 3.1.3.6 | - | -
5-carboxyamino-1-(5-phospho-D-ribosyl)imidazole carboxymutase | 5'-Phosphoribosyl-4-carboxy-5-aminoimidazole → H+ + 5-phosphoribosyl-5-carboxyaminoimidazole | cytosol | 5.4.99.18 | - | -
Ribonucleotide reductase: GTP | GTP + trdrd → H2O + dGTP + trdox | cytosol | 1.17.4.2 | - | -
2'-Deoxyguanosine 5'-triphosphate pyrophosphohydrolase | H2O + dGTP → PPi + dGMP | cytosol | 3.6.1.19 | - | -
2'-Deoxyguanosine 5'-monophosphate phosphohydrolase | H2O + dGMP → Phosphate + H+ + Deoxyguanosine | cytosol | 3.1.3.5, 3.1.3.5 | - | -
dGTP triphosphohydrolase | H+ + Deoxyguanosine + Triphosphate → H2O + dGTP | cytosol | 3.1.5.1 | - | -
ATP:(d)GMP phosphotransferase | ATP + dGMP ⇌ ADP + dGDP | cytosol | 2.7.4.12, 2.7.4.8 | - | -
dATP:pyruvate O2-phosphotransferase | Phosphoenolpyruvate + dGDP → Pyruvate + dGTP | cytosol | 2.7.1.40 | - | -